L-tryptophan biosynthesis in Aspergillus nidulans FGSC A4

Class: Amino-acid biosynthesis. Proteins placed by automatic annotation (unreviewed entries).

Sub-pathway: L-tryptophan from chorismate
Step 5 of 5: tryptophan synthase (EC 4.2.1.20). Genes: ANIA_06231 (Q5AZP9)
  (1S,2R)-1-C-(indol-3-yl)glycerol 3-phosphate + L-serine = D-glyceraldehyde 3-phosphate + L-tryptophan + H2O [RHEA:10532]

Not placed at a step:
Other members. Genes: ANIA_03695 (C8V7L2)
